One subsystem of EMBL GEMs Rhodococcus kunmingensis DSM 45001, a genome-scale metabolic model of Rhodococcus kunmingensis DSM 45001: 13 reactions and 16 genes.
The model file names no subsystems; reactions are grouped by the subsystem or pathway that their identifiers have in BiGG, VMH, KEGG or MetaCyc, so a group may be only a fragment of its pathway.

1. Aspartate kinase, EC 2.7.2.4
   L-Aspartate + ATP ⇌ 4-Phospho-L-aspartate + ADP  (cytosol)
   Genes: WP_068271786.1

2. Aspartate-semialdehyde dehydrogenase, EC 1.2.1.11
   L-Aspartate 4-semialdehyde + Nicotinamide adenine dinucleotide phosphate + Phosphate ⇌ 4-Phospho-L-aspartate + H+ + Nicotinamide adenine dinucleotide phosphate - reduced  (cytosol)
   Genes: WP_068271787.1

3. L-allo-threonine dehydrogenase, EC 1.1.1.381
   L-Allo-threonine + Nicotinamide adenine dinucleotide phosphate ⇌ L-2-Amino-3-oxobutanoate + H+ + Nicotinamide adenine dinucleotide phosphate - reduced  (cytosol)
   Genes: WP_068276451.1

4. Homoserine dehydrogenase (NADPH), EC 1.1.1.3
   L-Homoserine + Nicotinamide adenine dinucleotide phosphate ⇌ L-Aspartate 4-semialdehyde + H+ + Nicotinamide adenine dinucleotide phosphate - reduced  (cytosol)
   Genes: WP_084436096.1

5. Dihydrodipicolinate synthase
   L-Aspartate 4-semialdehyde + Pyruvate → 2,3-Dihydrodipicolinate + H+ + 2 H2O  (cytosol)
   Genes: WP_068269700.1 or WP_068276389.1

6. Dihydrodipicolinate reductase (NADPH), EC 1.3.1.26
   2,3-Dihydrodipicolinate + H+ + Nicotinamide adenine dinucleotide phosphate - reduced → Nicotinamide adenine dinucleotide phosphate + 2,3,4,5-Tetrahydrodipicolinate  (cytosol)
   Genes: WP_068269329.1 or WP_068277400.1

7. Tetrahydrodipicolinate succinylase, EC 2.3.1.117
   H2O + Succinyl-CoA + 2,3,4,5-Tetrahydrodipicolinate → Coenzyme A + N-Succinyl-2-L-amino-6-oxoheptanedioate  (cytosol)
   Genes: WP_068271589.1

8. Succinyldiaminopimelate transaminase, EC 2.6.1.17
   2-Oxoglutarate + N-Succinyl-LL-2,6-diaminoheptanedioate ⇌ L-Glutamate + N-Succinyl-2-L-amino-6-oxoheptanedioate  (cytosol)
   Genes: WP_084436111.1 or WP_084436337.1

9. Homoserine kinase, EC 2.7.1.39
   ATP + L-Homoserine → ADP + H+ + O-Phospho-L-homoserine  (cytosol)
   Genes: WP_068273565.1

10. Threonine synthase, EC 4.2.3.1
   H2O + O-Phospho-L-homoserine → Phosphate + L-Threonine  (cytosol)
   Genes: WP_068273566.1

11. Succinyl-diaminopimelate desuccinylase, EC 3.5.1.18
   H2O + N-Succinyl-LL-2,6-diaminoheptanedioate → LL-2,6-Diaminoheptanedioate + Succinate  (cytosol)
   Genes: WP_068271627.1

12. Diaminopimelate epimerase, EC 5.1.1.7
   LL-2,6-Diaminoheptanedioate ⇌ Meso-2,6-Diaminoheptanedioate  (cytosol)
   Genes: WP_068275914.1

13. Diaminopimelate decarboxylase, EC 4.1.1.20
   Meso-2,6-Diaminoheptanedioate + H+ → CO2 + L-Lysine  (cytosol)
   Genes: WP_068273568.1

Subsystem: Threonine and Lysine Metabolism